A KEGG organism pathway
Organism: Noviherbaspirillum sp. UKPF54 (Prokaryotes > Bacteria > Betaproteobacteria > Noviherbaspirillum)
Projected from a reference pathway through KEGG orthologs, so not all of it need apply to this organism.

Reaction sequence 1 (genes listed for only part of it)
1. L-Leucine <=> 4-Methyl-2-oxopentanoate. L-Leucine + 2-Oxoglutarate <=> 4-Methyl-2-oxopentanoate + L-Glutamate (R01090, EC 2.6.1.42). Catalysed by branched-chain amino acid aminotransferase: FAY22_12860.
2. 4-Methyl-2-oxopentanoate + Enzyme N6-(lipoyl)lysine => [Dihydrolipoyllysine-residue (2-methylpropanoyl)transferase] S-(3-methylbutanoyl)dihydrolipoyllysine. Reaction R07601 then R07602. No gene is listed for this step.
3. [Dihydrolipoyllysine-residue (2-methylpropanoyl)transferase] S-(3-methylbutanoyl)dihydrolipoyllysine => 3-Methylbutanoyl-CoA + Enzyme N6-(dihydrolipoyl)lysine. Reaction R04097. No gene is listed for this step.
4. Enzyme N6-(dihydrolipoyl)lysine => Enzyme N6-(lipoyl)lysine. Enzyme N6-(dihydrolipoyl)lysine + NAD+ <=> Enzyme N6-(lipoyl)lysine + NADH + H+ (R07618, EC 1.8.1.4). Catalysed by dihydrolipoyl dehydrogenase: lpdA (FAY22_09715), FAY22_16550, lpdA (FAY22_11975).
5. From the product of step 3: 3-Methylbutanoyl-CoA => 3-Methylcrotonyl-CoA. 3-Methylbutanoyl-CoA + FAD <=> 3-Methylcrotonyl-CoA + FADH2 (R04095, EC 1.3.8.4, 1.3.8.7). Catalysed by acyl-CoA dehydrogenase: FAY22_17140, FAY22_08340, FAY22_02340, FAY22_02475; isovaleryl-CoA dehydrogenase: FAY22_19695.
6. 3-Methylcrotonyl-CoA => 3-Methylglutaconyl-CoA. ATP + 3-Methylcrotonyl-CoA + HCO3- <=> ADP + Orthophosphate + 3-Methylglutaconyl-CoA (R04138, EC 6.4.1.4). Catalysed by 3-methylcrotonyl-CoA carboxylase alpha subunit: FAY22_19775; 3-methylcrotonyl-CoA carboxylase beta subunit: FAY22_19745.
7. 3-Methylglutaconyl-CoA <=> (S)-3-Hydroxy-3-methylglutaryl-CoA. (S)-3-Hydroxy-3-methylglutaryl-CoA <=> 3-Methylglutaconyl-CoA + H2O (R02085, EC 4.2.1.18). Catalysed by methylglutaconyl-CoA hydratase: FAY22_19750.
8. (S)-3-Hydroxy-3-methylglutaryl-CoA => Acetoacetate. (S)-3-Hydroxy-3-methylglutaryl-CoA <=> Acetyl-CoA + Acetoacetate (R01360, EC 4.1.3.4). Catalysed by hydroxymethylglutaryl-CoA lyase: FAY22_19785.

Further reactions
- (S)-2-Methylbutanoyl-CoA => 2-Methylbut-2-enoyl-CoA. (S)-2-Methylbutanoyl-CoA + Acceptor <=> 2-Methylbut-2-enoyl-CoA + Reduced acceptor (R03172, EC 1.3.8.1, 1.3.8.7). Catalysed by butyryl-CoA dehydrogenase: FAY22_07890, FAY22_19715; acyl-CoA dehydrogenase: FAY22_17140, FAY22_08340, FAY22_02340, FAY22_02475.
- 2-Methylbut-2-enoyl-CoA => (2S,3S)-3-Hydroxy-2-methylbutanoyl-CoA. (2S,3S)-3-Hydroxy-2-methylbutanoyl-CoA <=> 2-Methylbut-2-enoyl-CoA + H2O (R04204, EC 4.2.1.17). Catalysed by enoyl-CoA hydratase: FAY22_07885, FAY22_21280; 3-hydroxyacyl-CoA dehydrogenase / enoyl-CoA hydratase / 3-hydroxybutyryl-CoA epimerase: FAY22_18370.
- (2S,3S)-3-Hydroxy-2-methylbutanoyl-CoA <=> 2-Methylacetoacetyl-CoA. (2S,3S)-3-Hydroxy-2-methylbutanoyl-CoA + NAD+ <=> 2-Methylacetoacetyl-CoA + NADH + H+ (R04203, EC 1.1.1.35). Catalysed by 3-hydroxyacyl-CoA dehydrogenase / enoyl-CoA hydratase / 3-hydroxybutyryl-CoA epimerase: FAY22_18370.
- 2-Methylacetoacetyl-CoA => Propanoyl-CoA + Acetyl-CoA. Propanoyl-CoA + Acetyl-CoA <=> CoA + 2-Methylacetoacetyl-CoA (R00927, EC 2.3.1.16). Catalysed by acetyl-CoA acyltransferase: FAY22_14270.
- Acetyl-CoA <=> Acetoacetyl-CoA. 2 Acetyl-CoA <=> CoA + Acetoacetyl-CoA (R00238, EC 2.3.1.16, 2.3.1.9). Catalysed by acetyl-CoA C-acetyltransferase: FAY22_19705, FAY22_18365, FAY22_15600, FAY22_06510, FAY22_01185, FAY22_07895; acetyl-CoA acyltransferase: FAY22_14270.
- 2-Methylpropanoyl-CoA => 2-Methylprop-2-enoyl-CoA. 2-Methylpropanoyl-CoA + Acceptor <=> 2-Methylprop-2-enoyl-CoA + Reduced acceptor (R02661, EC 1.3.8.1, 1.3.8.7). Catalysed by butyryl-CoA dehydrogenase: FAY22_07890, FAY22_19715; acyl-CoA dehydrogenase: FAY22_17140, FAY22_08340, FAY22_02340, FAY22_02475.
- 2-Methylprop-2-enoyl-CoA => (S)-3-Hydroxyisobutyryl-CoA. 2-Methylprop-2-enoyl-CoA + H2O <=> (S)-3-Hydroxyisobutyryl-CoA (R04224, EC 4.2.1.17). Catalysed by enoyl-CoA hydratase: FAY22_07885, FAY22_21280; 3-hydroxyacyl-CoA dehydrogenase / enoyl-CoA hydratase / 3-hydroxybutyryl-CoA epimerase: FAY22_18370.
- (S)-Methylmalonate semialdehyde => Methylmalonate. (S)-Methylmalonate semialdehyde + NAD+ + H2O <=> Methylmalonate + NADH + H+ (R03869, EC 1.2.1.3). Catalysed by aldehyde dehydrogenase (NAD+): FAY22_19525, FAY22_17185.
- Methylmalonate => (R)-Methylmalonyl-CoA. Methylmalonate + CoA + ATP <=> (R)-Methylmalonyl-CoA + AMP + Diphosphate (R03383, EC 6.2.1.-). Catalysed by malonyl-CoA/methylmalonyl-CoA synthetase: FAY22_12070.
- 3-Methylcrotonyl-CoA <=> 3-Hydroxyisovaleryl-CoA. 3-Hydroxyisovaleryl-CoA <=> 3-Methylcrotonyl-CoA + H2O (R04137, EC 4.2.1.17). Catalysed by enoyl-CoA hydratase: FAY22_07885, FAY22_21280; 3-hydroxyacyl-CoA dehydrogenase / enoyl-CoA hydratase / 3-hydroxybutyryl-CoA epimerase: FAY22_18370.
- Acetoacetate <=> Acetoacetyl-CoA. Succinyl-CoA + Acetoacetate <=> Succinate + Acetoacetyl-CoA (R00410, EC 2.8.3.5). Catalysed by 3-oxoacid CoA-transferase subunit A: FAY22_09900; 3-oxoacid CoA-transferase subunit B: FAY22_09895.
- L-Valine <=> 3-Methyl-2-oxobutanoic acid. L-Valine + 2-Oxoglutarate <=> 3-Methyl-2-oxobutanoic acid + L-Glutamate (R01214, EC 2.6.1.42). Catalysed by branched-chain amino acid aminotransferase: FAY22_12860.
- 2-Methyl-3-oxopropanoate => Propanoyl-CoA. 2-Methyl-3-oxopropanoate + CoA + NAD+ <=> Propanoyl-CoA + CO2 + NADH + H+ (R00922, EC 1.2.1.27). Catalysed by malonate-semialdehyde dehydrogenase (acetylating) / methylmalonate-semialdehyde dehydrogenase: FAY22_18745.
- L-Isoleucine <=> (S)-3-Methyl-2-oxopentanoic acid. L-Isoleucine + 2-Oxoglutarate <=> (S)-3-Methyl-2-oxopentanoic acid + L-Glutamate (R02199, EC 2.6.1.42). Catalysed by branched-chain amino acid aminotransferase: FAY22_12860.
- L-3-Aminoisobutanoate <=> (S)-Methylmalonate semialdehyde. L-Alanine + (S)-Methylmalonate semialdehyde <=> Pyruvate + L-3-Aminoisobutanoate (R04187, EC 2.6.1.18). Catalysed by beta-alanine--pyruvate transaminase: FAY22_03070.
- L-3-Aminoisobutanoate <=> (S)-Methylmalonate semialdehyde. L-3-Aminoisobutanoate + 2-Oxoglutarate <=> (S)-Methylmalonate semialdehyde + L-Glutamate (R04188, EC 2.6.1.22). Catalysed by 4-aminobutyrate aminotransferase / (S)-3-amino-2-methylpropionate transaminase / 5-aminovalerate transaminase: gabT (FAY22_12315).

Name of this pathway: Valine, leucine and isoleucine degradation - Noviherbaspirillum sp. UKPF54
KEGG pathway nok00280
Class: Metabolism > Amino acid metabolism
